NAD(+) biosynthesis in Gordonia humi

Class: Cofactor biosynthesis. Proteins placed by automatic annotation (unreviewed entries).

Sub-pathway: iminoaspartate from L-aspartate (oxidase route)
Step 1 of 1: L-aspartate oxidase (EC 1.4.3.16). Genes: BKA16_000079 (A0A840F1R5)
  L-aspartate + O2 = iminosuccinate + H2O2 [RHEA:25876]

Sub-pathway: nicotinate D-ribonucleotide from nicotinate
Step 1 of 1: nicotinate phosphoribosyltransferase (EC 6.3.4.21). Genes: BKA16_002393 (A0A840EW87)
  5-phospho-alpha-D-ribose 1-diphosphate + nicotinate + ATP + H2O = nicotinate beta-D-ribonucleotide + ADP + phosphate + diphosphate [RHEA:36163]

Sub-pathway: quinolinate from L-kynurenine
Step 3 of 3: 3-hydroxyanthranilate 3,4-dioxygenase (EC 1.13.11.6). Genes: nbaC (BKA16_003346, A0A840F2E1)
  3-hydroxyanthranilate + O2 = (2Z,4Z)-2-amino-3-carboxymuconate 6-semialdehyde [RHEA:17953]

Sub-pathway: quinolinate from iminoaspartate
Step 1 of 1: quinolinate synthase (EC 2.5.1.72). Genes: nadA (BKA16_003395, A0A840F2Z0)
  iminosuccinate + dihydroxyacetone phosphate = quinolinate + phosphate + 2 H2O + H(+) [RHEA:25888]

Sub-pathway: nicotinate D-ribonucleotide from quinolinate
Step 1 of 1: nicotinate-nucleotide diphosphorylase (carboxylating) (EC 2.4.2.19). Genes: BKA16_003394 (A0A840EYX9)
  nicotinate beta-D-ribonucleotide + CO2 + diphosphate = quinolinate + 5-phospho-alpha-D-ribose 1-diphosphate + 2 H(+) [RHEA:12733]

Sub-pathway: deamido-NAD(+) from nicotinate D-ribonucleotide
Step 1 of 1: nicotinate-nucleotide adenylyltransferase (EC 2.7.7.18). Genes: nadD (BKA16_003657, A0A840EVU9)
  nicotinate beta-D-ribonucleotide + ATP + H(+) = deamido-NAD(+) + diphosphate [RHEA:22860]

Sub-pathway: NAD(+) from deamido-NAD(+) (L-Gln route)
Step 1 of 1: NAD(+) synthase (glutamine-hydrolyzing) (EC 6.3.5.1). Genes: nadE (BKA16_001555, A0A840EXI8)
  deamido-NAD(+) + L-glutamine + ATP + H2O = L-glutamate + AMP + diphosphate + NAD(+) + H(+) [RHEA:24384]
